Organism: Crucibulum laeve. Proteins placed by automatic annotation (unreviewed entries).

Member: 2-methoxy-6-polyprenyl-1,4-benzoquinol methylase (EC 2.1.1.201). Genes: COQ5 (BDQ12DRAFT_679753, A0A5C3M5B6)
  a 2-methoxy-6-(all-trans-polyprenyl)benzene-1,4-diol + S-adenosyl-L-methionine = a 5-methoxy-2-methyl-3-(all-trans-polyprenyl)benzene-1,4-diol + S-adenosyl-L-homocysteine + H(+) [RHEA:28286]
Member: 3-demethylubiquinol 3-O-methyltransferase (EC 2.1.1.64); polyprenyldihydroxybenzoate methyltransferase (EC 2.1.1.114). Genes: COQ3 (BDQ12DRAFT_603148, A0A5C3M2Y6)
  a 3-demethylubiquinol + S-adenosyl-L-methionine = a ubiquinol + S-adenosyl-L-homocysteine + H(+) [RHEA:44380]
  a 3-demethylubiquinone + S-adenosyl-L-methionine = a ubiquinone + S-adenosyl-L-homocysteine [RHEA:81215]
  a 3,4-dihydroxy-5-(all-trans-polyprenyl)benzoate + S-adenosyl-L-methionine = a 4-hydroxy-3-methoxy-5-(all-trans-polyprenyl)benzoate + S-adenosyl-L-homocysteine + H(+) [RHEA:44452]
Member: 4-hydroxybenzoate polyprenyltransferase (EC 2.5.1.39). Genes: BDQ12DRAFT_617605 (A0A5C3LHC0), BDQ12DRAFT_658947 (A0A5C3LL56), BDQ12DRAFT_621211 (A0A5C3MIT8)
  an all-trans-polyprenyl diphosphate + 4-hydroxybenzoate = a 4-hydroxy-3-(all-trans-polyprenyl)benzoate + diphosphate [RHEA:44504]
Member: 3-demethoxyubiquinol 3-hydroxylase (EC 1.14.99.60). Genes: COQ7 (BDQ12DRAFT_644765, A0A5C3MNW4)
  a 5-methoxy-2-methyl-3-(all-trans-polyprenyl)benzene-1,4-diol + AH2 + O2 = a 3-demethylubiquinol + A + H2O [RHEA:50908]
Member: 4-hydroxy-3-methoxy-5-polyprenylbenzoate decarboxylase (EC 4.1.1.130). Genes: COQ4 (BDQ12DRAFT_609352, A0A5C3LU03)
  a 4-hydroxy-3-methoxy-5-(all-trans-polyprenyl)benzoate + H(+) = a 2-methoxy-6-(all-trans-polyprenyl)phenol + CO2 [RHEA:81179]
Member: 4-hydroxy-3-polyprenylbenzoate 5-hydroxylase (EC 1.14.15.45); 2-methoxy-6-polyprenylphenol 4-hydroxylase (EC 1.14.15.46). Genes: COQ6 (BDQ12DRAFT_712046, A0A5C3MFN0)
  a 4-hydroxy-3-(all-trans-polyprenyl)benzoate + 2 reduced [2Fe-2S]-[ferredoxin] + O2 + 2 H(+) = a 3,4-dihydroxy-5-(all-trans-polyprenyl)benzoate + 2 oxidized [2Fe-2S]-[ferredoxin] + H2O [RHEA:81195]
  a 2-methoxy-6-(all-trans-polyprenyl)phenol + 2 reduced [2Fe-2S]-[ferredoxin] + O2 + 2 H(+) = a 2-methoxy-6-(all-trans-polyprenyl)benzene-1,4-diol + 2 oxidized [2Fe-2S]-[ferredoxin] + H2O [RHEA:81183]
Other members. Genes: BDQ12DRAFT_236272 (A0A5C3LV83)

Pathway: ubiquinone biosynthesis (cofactor biosynthesis) in Crucibulum laeve.
